Organism: Asparagus officinalis
Source: MapMan bin assignment (PLAZA 5.0)

Genes assigned to this bin (1):
- evm.TU.AsparagusV1_03.227.V1.1

MapMan bin: Solute transport > carrier-mediated transport > DMT superfamily > NST-TPT group > nucleotide sugar transporter (ROCK)
Identifier: 24.2.1.1.9
Parent bin: Solute transport > carrier-mediated transport > DMT superfamily > NST-TPT group
